Organism: Oryza brachyantha
Source: MapMan bin assignment (PLAZA 5.0)

Genes assigned to this bin (9):
OB0207G10020, OB03G29220, OB04G19540, OB04G21720, OB05G25810, OB06G11870, OB06G13700, OB06G13710, OB_Ba0011H08.30

MapMan bin: Chromatin organisation > chromatin structure > DNA wrapping > histone (H3)
Identifier: 12.1.1.3
Parent bin: Chromatin organisation > chromatin structure > DNA wrapping
